Organism: Flagellimonas aquimarina. Proteins placed by automatic annotation (unreviewed entries).

Sub-pathway: L-leucine from 3-methyl-2-oxobutanoate
Step 2 of 4: 3-isopropylmalate dehydratase (EC 4.2.1.33). Genes: leuD (DKG77_11035, A0A316KX77), leuC (DKG77_11040, A0A316KYA7)
  (2R,3S)-3-isopropylmalate = (2S)-2-isopropylmalate [RHEA:32287]
Step 3 of 4: 3-isopropylmalate dehydrogenase (EC 1.1.1.85). Genes: leuB (DKG77_10515, A0A316L107), leuB (DKG77_11025, A0A316LFB2)
  (2R,3S)-3-isopropylmalate + NAD(+) = 4-methyl-2-oxopentanoate + CO2 + NADH [RHEA:32271]
Step 4 of 4: branched-chain-amino-acid transaminase (EC 2.6.1.42). Genes: DKG77_08070 (A0A316L2K2)
  L-valine + 2-oxoglutarate = 3-methyl-2-oxobutanoate + L-glutamate [RHEA:24813]
  L-isoleucine + 2-oxoglutarate = (S)-3-methyl-2-oxopentanoate + L-glutamate [RHEA:24801]
  L-leucine + 2-oxoglutarate = 4-methyl-2-oxopentanoate + L-glutamate [RHEA:18321]

Pathway: L-leucine biosynthesis (amino-acid biosynthesis) in Flagellimonas aquimarina.
